Organism: Homo sapiens

Components:
RAB2A (Ras-related protein Rab-2A, UniProt P61019)
GARIN1A (Golgi-associated RAB2 interactor protein 1A, UniProt Q6NXP2)
FAM114A1 (Protein NOXP20, UniProt Q8IWE2)
RAB2B (Ras-related protein Rab-2B, UniProt Q8WUD1)
SERAC1 (Protein SERAC1, UniProt Q96JX3)
UPF2 (Regulator of nonsense transcripts 2, UniProt Q9HAU5)

hu.MAP: huMAP3_09811.1
Evidence: machine learning method evidence used in automatic assertion (ECO:0008004)

Complex: Predicted complex FAM114A1-GARIN1A-RAB2A-RAB2B and others
Complex Portal accession: CPX-13121